Dimethylallyl diphosphate biosynthesis in Actinobacillus delphinicola

Class: Isoprenoid biosynthesis. Proteins placed by automatic annotation (unreviewed entries).

Sub-pathway: dimethylallyl diphosphate from (2E)-4-hydroxy-3-methylbutenyl diphosphate
Step 1 of 1: 4-hydroxy-3-methylbut-2-enyl diphosphate reductase (EC 1.17.7.4). Genes: ispH (NCTC12871_00604, A0A448TT07)
  isopentenyl diphosphate + 2 oxidized [2Fe-2S]-[ferredoxin] + H2O = (2E)-4-hydroxy-3-methylbut-2-enyl diphosphate + 2 reduced [2Fe-2S]-[ferredoxin] + 2 H(+) [RHEA:24488]
  dimethylallyl diphosphate + 2 oxidized [2Fe-2S]-[ferredoxin] + H2O = (2E)-4-hydroxy-3-methylbut-2-enyl diphosphate + 2 reduced [2Fe-2S]-[ferredoxin] + 2 H(+) [RHEA:24825]
